Pathway: Amino sugar and nucleotide sugar metabolism - Campylobacter lanienae
KEGG pathway clx00520
Organism: Campylobacter lanienae (Prokaryotes > Bacteria > Campylobacterota > Campylobacter)
Derived from the reference map by orthology, which does not show that the pathway is active here.
Class: Metabolism > Glycan biosynthesis and metabolism

[UDP-MurNAc biosynthesis, Fru-6P => UDP-MurNAc (module M00995, complete in this genome)]
(1) D-Fructose 6-phosphate => D-Glucosamine 6-phosphate. L-Glutamine + D-Fructose 6-phosphate <=> L-Glutamate + D-Glucosamine 6-phosphate (R00768, EC 2.6.1.16). Catalysed by glutamine---fructose-6-phosphate transaminase (isomerizing): glmS (CLAN_0317).
(2) D-Glucosamine 6-phosphate <=> alpha-D-Glucosamine 1-phosphate. alpha-D-Glucosamine 1-phosphate <=> D-Glucosamine 6-phosphate (R02060, EC 5.4.2.10). Catalysed by phosphoglucosamine mutase: glmM (CLAN_1421).
(3) alpha-D-Glucosamine 1-phosphate => N-Acetyl-alpha-D-glucosamine 1-phosphate. Acetyl-CoA + alpha-D-Glucosamine 1-phosphate <=> CoA + N-Acetyl-alpha-D-glucosamine 1-phosphate (R05332, EC 2.3.1.157). Catalysed by bifunctional UDP-N-acetylglucosamine pyrophosphorylase / glucosamine-1-phosphate N-acetyltransferase: glmU (CLAN_0920).
(4) N-Acetyl-alpha-D-glucosamine 1-phosphate => UDP-N-acetyl-alpha-D-glucosamine. UTP + N-Acetyl-alpha-D-glucosamine 1-phosphate <=> Diphosphate + UDP-N-acetyl-alpha-D-glucosamine (R00416, EC 2.7.7.23). Catalysed by bifunctional UDP-N-acetylglucosamine pyrophosphorylase / glucosamine-1-phosphate N-acetyltransferase: glmU.
(5) UDP-N-acetyl-alpha-D-glucosamine => UDP-N-acetyl-3-(1-carboxyvinyl)-D-glucosamine. Phosphoenolpyruvate + UDP-N-acetyl-alpha-D-glucosamine <=> UDP-N-acetyl-3-(1-carboxyvinyl)-D-glucosamine + Orthophosphate (R00660, EC 2.5.1.7). Catalysed by UDP-N-acetylglucosamine 1-carboxyvinyltransferase: murA (CLAN_0691).
(6) UDP-N-acetyl-3-(1-carboxyvinyl)-D-glucosamine => UDP-N-acetylmuramate. UDP-N-acetylmuramate + NAD+ <=> UDP-N-acetyl-3-(1-carboxyvinyl)-D-glucosamine + NADH + H+ (R03191, EC 1.3.1.98). Catalysed by UDP-N-acetylmuramate dehydrogenase: murB (CLAN_1498). Alternatively: UDP-N-acetylmuramate + NADP+ <=> UDP-N-acetyl-3-(1-carboxyvinyl)-D-glucosamine + NADPH + H+ (R03192, EC 1.3.1.98). Catalysed by UDP-N-acetylmuramate dehydrogenase: murB.

[UDP-Galf biosynthesis, UDP-Glc => UDP-Galf (module M01004, complete in this genome)]
(1) UDP-glucose <=> UDP-alpha-D-galactose (R00291, EC 5.1.3.2). Catalysed by UDP-glucose 4-epimerase: gne (CLAN_0194).
(2) UDP-alpha-D-galactose <=> UDP-alpha-D-galactofuranose (R00505, EC 5.4.99.9). Catalysed by UDP-galactopyranose mutase: glf (CLAN_1263).

[UDP-Glc biosynthesis, Glc => UDP-Glc (module M00549, partly present)]
(1) alpha-D-Glucose => alpha-D-Glucose 6-phosphate. Reaction R01786 or R02189. No gene is listed for this step.
(2) alpha-D-Glucose 6-phosphate <=> D-Glucose 1-phosphate. D-Glucose 1-phosphate <=> alpha-D-Glucose 6-phosphate (R00959, EC 5.4.2.2). Catalysed by phosphomannomutase / phosphoglucomutase: CLAN_0983.
(3) D-Glucose 1-phosphate <=> UDP-glucose. UTP + D-Glucose 1-phosphate <=> Diphosphate + UDP-glucose (R00289, EC 2.7.7.9). Catalysed by UTP--glucose-1-phosphate uridylyltransferase: galU (CLAN_0640).

[Further reactions]
- UDP-glucuronate => UDP-D-xylose. UDP-glucuronate <=> UDP-D-xylose + CO2 (R01384, EC 4.1.1.35). Catalysed by UDP-glucuronate decarboxylase: CLAN_0126.
- D-Mannose 6-phosphate <=> D-Mannose 1-phosphate (R01818, EC 5.4.2.8). Catalysed by phosphomannomutase / phosphoglucomutase: CLAN_0983.
- Chitobiose => N-Acetyl-D-glucosamine. Chitobiose + H2O <=> 2 N-Acetyl-D-glucosamine (R00022, EC 3.2.1.52). Catalysed by beta-N-acetylhexosaminidase: CLAN_0903.
- alpha-D-Glucose 6-phosphate <=> beta-D-Fructose 6-phosphate (R02740, EC 5.3.1.9). Catalysed by glucose-6-phosphate isomerase: pgi (CLAN_0641).
- alpha-D-Glucose 6-phosphate <=> D-Fructose 6-phosphate (R13199, EC 5.3.1.9). Catalysed by glucose-6-phosphate isomerase: pgi.
- UDP-L-arabinose <=> UDP-L-arabinofuranose (R09009, EC 5.4.99.9). Catalysed by UDP-galactopyranose mutase: glf.
- GDP-L-fucose <=> GDP-4-dehydro-6-deoxy-D-mannose. GDP-L-fucose + NADP+ <=> GDP-4-dehydro-6-deoxy-D-mannose + NADPH + H+ (R05692, EC 1.1.1.271). Catalysed by GDP-L-fucose synthase: CLAN_0160, CLAN_0162, CLAN_0163.

[Other genes on the map]
- pseB (CLAN_1405): UDP-N-acetylglucosamine 4,6-dehydratase [K15894; EC 4.2.1.115]
- pseC (CLAN_1519): UDP-2-acetamido-2,6-dideoxy-beta-L-arabino-hex-4-ulose aminotransferase [K15895; EC 2.6.1.92]
- pseH (CLAN_0193): UDP-4-amino-4,6-dideoxy-beta-L-AltNAc o-acetyltransferase [K15896; EC 2.3.1.202]
- pseI (CLAN_1240): pseudaminic acid synthase [K15898; EC 2.5.1.97]
- pseF (CLAN_1235): CMP-pseudaminic acid synthetase [K15899; EC 2.7.7.81]
- pglF (CLAN_1155): UDP-N-acetylglucosamine C-6 dehydratase [K15912; EC 4.2.1.135]
- pglE (CLAN_1156): UDP-4-amino-4,6-dideoxy-alpha-D-N-acetyl-D-glucosamine transaminase [K15910; EC 2.6.1.34]
- pglD (CLAN_0357): UDP-4-amino-4,6-dideoxy-alpha-D-N-acetyl-D-glucosamine N-acetyltransferase [K15913; EC 2.3.1.203]
- legG (CLAN_1242): GDP-2,4-diacetamido-2,4, 6-trideoxy-alpha-D-glucopyranose hydrolase / 2-epimerase [K18429; EC 3.2.1.184]
- legI (CLAN_1241): legionaminic acid synthase [K18430; EC 2.5.1.101]
- legF (CLAN_1245): CMP-legionaminic acid synthetase [K18431; EC 2.7.7.82]
- CLAN_0158: GDP-mannose 4,6-dehydratase [K15856; EC 1.1.1.281]
- CLAN_0165: aminotransferase, DegT/DnrJ/EryC1/StrS family [K12452, K21131; EC 1.17.1.1, 4.2.1.168]

[Modules complete in this genome]
- UDP-GlcNAc biosynthesis, prokaryotes, Fru-6P => UDP-GlcNAc (M00909)
- UDP-MurNAc biosynthesis, Fru-6P => UDP-MurNAc (M00995)
- UDP-Galf biosynthesis, UDP-Glc => UDP-Galf (M01004)
